Pathway: Melanoma - Myotis davidii (David's myotis)
KEGG pathway myd05218
Organism: Myotis davidii (David's myotis) (Eukaryotes > Animals > Mammals > Chiroptera)
The steps and any description are KEGG's general ones. This genome's genes are matched to them by orthology.
Class: Human Diseases > Cancer: specific types

Melanoma is a form of skin cancer that has a poor prognosis and which is on the rise in Western populations. Melanoma arises from the malignant transformation of pigment-producing cells, melanocytes. The only known environmental risk factor is exposure to ultraviolet (UV) light and in people with fair skin the risk is greatly increased. Melanoma pathogenesis is also driven by genetic factors. Oncogenic NRAS mutations activate both effector pathways Raf-MEK-ERK and PI3K-Akt. The Raf-MEK-ERK pathway may also be activated via mutations in the BRAF gene. The PI3K-Akt pathway may be activated through loss or mutation of the inhibitory tumor suppressor gene PTEN. These mutations arise early during melanoma pathogenesis and are preserved throughout tumor progression. Melanoma development has been shown to be strongly associated with inactivation of the p16INK4a/cyclin dependent kinases 4 and 6/retinoblastoma protein (p16INK4a/CDK4,6/pRb) and p14ARF/human double minute 2/p53 (p14ARF/HMD2/p53) tumor suppressor pathways. MITF and TP53 are implicated in further melanoma progression.

Interactions and regulation (reference wiring, genes placed by orthology):
Key: -> activation, -| inhibition, => induced expression, =| repressed expression, --- binding, -+- dissociation, ..> indirect effect, -/- lost interaction, ... state change.
BRAF -> MAP2K1/MAP2K2 (phosphorylation)
MAP2K1/MAP2K2 -> MAPK1/MAPK3 (phosphorylation)
MAPK1/MAPK3 => CCND1; CDK4
EGF group (EGF, FGF1, FGF2, FGF18, FGF9, FGF22, FGF6, FGF17, FGF3, FGF7, FGF8, FGF10, FGF16, FGF5, FGF21, PDGFA, PDGFB, PDGFC, PDGFD, IGF1, HGF) -> EGFR group (EGFR, FGFR1, PDGFRA, IGF1R, PDGFRB, 102753524 [MET])
EGFR group -> HRAS/KRAS/NRAS
HRAS/KRAS/NRAS -> BRAF/RAF1/ARAF; PIK3CA group (PIK3CA, PIK3CB, PIK3CD, PIK3R1, PIK3R3, PIK3R2)
PIK3CA group -> AKT3/AKT2 via Phosphatidylinositol-3,4,5-trisphosphate
AKT3/AKT2 -| BAD
BRAF/RAF1/ARAF -> MAP2K1/MAP2K2 (phosphorylation)
PTEN -/- Phosphatidylinositol-3,4,5-trisphosphate
MDM2 -| TP53
TP53 => CDKN1A
CDKN1A -| the complex of CDK4/CDK6 + CCND1
the complex of CDK4/CDK6 + CCND1 phosphorylates RB1
NRAS -> BRAF/RAF1/ARAF; PIK3CA group
TP53 -/- CDKN1A; GADD45B/GADD45A/GADD45G; BAX; BAK1; DDB2; POLK
E2F1/E2F2/E2F3 -+- RB1

Genes:
PIK3CA (102758951): phosphatidylinositol-4,5-bisphosphate 3-kinase catalytic subunit alpha [K00922; EC 2.7.1.153]
PIK3CB (102764343): phosphatidylinositol-4,5-bisphosphate 3-kinase catalytic subunit beta [K00922; EC 2.7.1.153]
PIK3CD (102766356): phosphatidylinositol-4,5-bisphosphate 3-kinase catalytic subunit delta [K00922; EC 2.7.1.153]
PTEN (102755323): phosphatase and tensin homolog [K01110; EC 3.1.3.16, 3.1.3.48, 3.1.3.67]
CDK4 (102758995): cyclin dependent kinase 4 [K02089; EC 2.7.11.22]
CDK6 (102760528): cyclin dependent kinase 6 [K02091; EC 2.7.11.22]
BAD (102771665): BCL2 associated agonist of cell death [K02158]
BAX (102761803): BCL2 associated X, apoptosis regulator [K02159]
PIK3R1 (102753036): phosphoinositide-3-kinase regulatory subunit 1 [K02649]
PIK3R3 (102760468): phosphoinositide-3-kinase regulatory subunit 3 [K02649]
PIK3R2 (102763670): phosphoinositide-3-kinase regulatory subunit 2 [K02649]
HRAS (102762537): HRas proto-oncogene, GTPase [K02833]
POLK (102767828): DNA polymerase kappa [K03511; EC 2.7.7.7]
EGF (102758044): epidermal growth factor [K04357]
FGF18 (102751896): fibroblast growth factor 18 [K04358]
FGF9 (102753348): fibroblast growth factor 9 [K04358]
FGF22 (102754068): fibroblast growth factor 22 [K04358]
FGF6 (102754856): fibroblast growth factor 6 [K04358]
FGF17 (102755169): fibroblast growth factor 17 [K04358]
FGF3 (102757267): fibroblast growth factor 3 [K04358]
FGF7 (102760407): fibroblast growth factor 7 [K04358]
FGF8 (102764131): fibroblast growth factor 8 [K04358]
FGF10 (102766184): fibroblast growth factor 10 [K04358]
FGF16 (102769456): fibroblast growth factor 16 [K04358]
FGF5 (102769868): fibroblast growth factor 5 [K04358]
PDGFA (102762551): platelet derived growth factor subunit A [K04359]
EGFR (102775204): epidermal growth factor receptor [K04361; EC 2.7.10.1]
FGFR1 (102759202): fibroblast growth factor receptor 1 [K04362; EC 2.7.10.1]
PDGFRA (102761943): platelet derived growth factor receptor alpha [K04363; EC 2.7.10.1]
BRAF (102760422): B-Raf proto-oncogene, serine/threonine kinase [K04365; EC 2.7.11.1]
RAF1 (102772748): Raf-1 proto-oncogene, serine/threonine kinase [K04366; EC 2.7.11.1]
MAP2K1 (102763997): mitogen-activated protein kinase kinase 1 [K04368; EC 2.7.12.2]
MAP2K2 (102757282): mitogen-activated protein kinase kinase 2 [K04369; EC 2.7.12.2]
MAPK1 (102769037): mitogen-activated protein kinase 1 [K04371; EC 2.7.11.24]
MAPK3 (102775211): mitogen-activated protein kinase 3 [K04371; EC 2.7.11.24]
GADD45B (102751752): growth arrest and DNA damage inducible beta [K04402]
GADD45A (102752386): growth arrest and DNA damage inducible alpha [K04402]
GADD45G (102771581): growth arrest and DNA damage inducible gamma [K04402]
TP53 (102759012): tumor protein p53 [K04451]
AKT3 (102772266): AKT serine/threonine kinase 3 [K04456; EC 2.7.11.1]
AKT2 (102773065): AKT serine/threonine kinase 2 [K04456; EC 2.7.11.1]
CCND1 (102759793): cyclin D1 [K04503]
IGF1R (102770795): insulin like growth factor 1 receptor [K05087; EC 2.7.10.1]
PDGFRB (102764172): platelet derived growth factor receptor beta [K05089; EC 2.7.10.1]
102753524: hepatocyte growth factor receptor [K05099; EC 2.7.10.1]
PDGFC (102766117): platelet derived growth factor C [K05450]
PDGFD (102772727): platelet derived growth factor D [K05450]
IGF1 (102752580): insulin like growth factor 1 [K05459]
HGF (102765945): hepatocyte growth factor [K05460]
102763531: cadherin-1 [K05689]
CDH1 (102771627): cadherin-1 [K05689]
RB1 (102766251): RB transcriptional corepressor 1 [K06618]
E2F3 (102768307): E2F transcription factor 3 [K06620]
CDKN1A (102773038): cyclin dependent kinase inhibitor 1A [K06625]
MDM2 (102771162): MDM2 proto-oncogene [K06643; EC 2.3.2.27]
KRAS (102762284): KRAS proto-oncogene, GTPase [K07827]
NRAS (102761492): neuroblastoma RAS viral oncogene homolog [K07828]
ARAF (102755690): A-Raf proto-oncogene, serine/threonine kinase [K08845; EC 2.7.11.1]
E2F2 (102755439): E2F transcription factor 2 [K09389]
MITF (102774418): melanogenesis associated transcription factor [K09455]
DDB2 (102756511): damage specific DNA binding protein 2 [K10140]
BAK1 (102764949): BCL2 antagonist/killer 1 [K14021]
PDGFB (102752730): platelet derived growth factor subunit B [K17386]
E2F1 (102759026): E2F transcription factor 1 [K17454]
FGF1 (102766495): fibroblast growth factor 1 [K18496]
FGF2 (102762815): fibroblast growth factor 2 [K18497]
FGF21 (102768942): fibroblast growth factor 21 [K22429]
